Organism: Sphingobium cloacae. Proteins placed by automatic annotation (unreviewed entries).

Sub-pathway: L-serine from 3-phospho-D-glycerate
Step 1 of 3: phosphoglycerate dehydrogenase (EC 1.1.1.95). Genes: SCLO_1023800 (A0A1E1F4G9)
  (2R)-3-phosphoglycerate + NAD(+) = 3-phosphooxypyruvate + NADH + H(+) [RHEA:12641]
Step 2 of 3: phosphoserine transaminase (EC 2.6.1.52). Genes: SCLO_1023790 (A0A1E1F4I1)
  O-phospho-L-serine + 2-oxoglutarate = 3-phosphooxypyruvate + L-glutamate [RHEA:14329]
Step 3 of 3: phosphoserine phosphatase (EC 3.1.3.3). Genes: SCLO_1010960 (A0A1E1F0T8)
  O-phospho-L-serine + H2O = L-serine + phosphate [RHEA:21208]
  O-phospho-D-serine + H2O = D-serine + phosphate [RHEA:24873]

Pathway: L-serine biosynthesis (amino-acid biosynthesis) in Sphingobium cloacae.
